Organism: Bacillus methanolicus PB1. Proteins placed by automatic annotation (unreviewed entries).

Sub-pathway: heme A from heme O
Step 1 of 1: heme a synthase (EC 1.17.99.9). Genes: ctaA (PB1_01805, I3E565)
  Fe(II)-heme o + 2 A + H2O = Fe(II)-heme a + 2 AH2 [RHEA:63388]

Pathway: heme A biosynthesis (porphyrin-containing compound metabolism) in Bacillus methanolicus PB1.
